Organism: Rattus norvegicus (translated from human by orthology)

Regulation collected from pathway and interaction resources:
- Myc (Myc proto-oncogene protein) inhibits [this gene product] [SPIKE; PMID 17093053]
- A0A0G2JSI8 regulates transcription of [this gene product] [HTRIdb; PMID 20610535]
- Foxp3 regulates transcription of [this gene product] [HTRIdb; PMID 20554955]

Target: Evi2a
Identifier: A6HH89